beta-Lactam resistance - Flavobacterium keumense
KEGG pathway fke01501
Organism: Flavobacterium keumense (Prokaryotes > Bacteria > Bacteroidota > Flavobacterium)
Projected from a reference pathway through KEGG orthologs, so not all of it need apply to this organism.
Only part of this genome's gene assignments is listed here.
Class: Human Diseases > Drug resistance: antimicrobial

The beta-lactam antibiotics are the most widely used group of antibiotics, which exert their effect by interfering with the structural crosslinking of peptidoglycans in bacterial cell walls. Over the past decades, a rapid increase in the number of beta-lactam-resistant clinical isolates is observed. Bacterial resistance to beta-lactam antibiotics can be achieved by any of the following strategies: producing inactivating enzymes called beta-lactamases, altering the beta-lactam targets of penicillin-binding proteins (PBPs), reducing transport of beta-lactams into the periplasmic space via changes in porins, and using the mechanisms for exclusion of beta-lactams by way of efflux pumps. Resistance may result from intrinsic properties of organisms, through gene mutations, and through plasmid- and transposon-specified genes.

## Interactions and regulation (reference wiring, genes placed by orthology)
beta-Lactam antibiotics inhibits MG292_03400 [mrcA], mrdA, MG292_00895 [ftsI] and MG292_04165 [tolC].

## Genes
MG292_00895: PASTA domain-containing protein [K03587; EC 3.4.16.4]
MG292_03400: transglycosylase domain-containing protein [K05366; EC 2.4.99.28, 3.4.16.4]
mrdA (MG292_04720): penicillin-binding protein 2 [K05515; EC 3.4.16.4]
MG292_04165: TolC family protein [K12340]
